Organism: Ostreococcus lucimarinus
Source: MapMan bin assignment (Mercator4 X4, Ensembl Plants 39)

Beta subunit (1):
- OSTLU_49385 (hypothetical protein)

Gamma subunit (1):
- CopG (Coatomer gamma subunit)

Delta subunit (1):
OSTLU_94212

Zeta subunit (1):
CopZ

MapMan bin: Vesicle trafficking > Coat protein I (COPI) coatomer machinery > coat protein complex > cargo adaptor F-subcomplex
Identifier: 22.3.1.4
Parent bin: Vesicle trafficking > Coat protein I (COPI) coatomer machinery > coat protein complex
Child terms with annotated genes: Vesicle trafficking > Coat protein I (COPI) coatomer machinery > coat protein complex > cargo adaptor F-subcomplex > beta subunit (1); Vesicle trafficking > Coat protein I (COPI) coatomer machinery > coat protein complex > cargo adaptor F-subcomplex > gamma subunit (1); Vesicle trafficking > Coat protein I (COPI) coatomer machinery > coat protein complex > cargo adaptor F-subcomplex > delta subunit (1); Vesicle trafficking > Coat protein I (COPI) coatomer machinery > coat protein complex > cargo adaptor F-subcomplex > zeta subunit (1)
